MapMan bin: not assigned (part 1 of 4)
Species: Physcomitrium patens
Database: MapMan bin assignment (MapMan 3, cosmoss V1.6)
Identifier: 35
Child terms with annotated genes: not assigned > no ontology (2196); not assigned > unknown (5086)

not assigned > no ontology (2196):
Pp1s41_233V6.1, Pp1s255_64V6.1, Pp1s219_51V6.1, Pp1s149_275V6.1, Pp1s53_206V6.1, Pp1s421_1V6.2, Pp1s146_123V6.1, Pp1s158_146V6.1, Pp1s250_25V6.1, Pp1s35_376V6.1, Pp1s24_101V6.1, Pp1s289_54V6.1, Pp1s24_206V6.3, Pp1s310_50V6.2, Pp1s141_95V6.1, Pp1s13_291V6.3, Pp1s363_10V6.1, Pp1s80_79V6.1, Pp1s91_64V6.2, Pp1s10_127V6.1, Pp1s13_274V6.1, Pp1s23_98V6.1, Pp1s167_141V6.1, Pp1s158_146V6.2, Pp1s382_26V6.1,
Pp1s56_97V6.1, Pp1s311_61V6.1, Pp1s147_6V6.1, Pp1s22_269V6.1, Pp1s42_225V6.2, Pp1s246_98V6.1, Pp1s412_47V6.1, Pp1s44_238V6.1, Pp1s45_273V6.1, Pp1s91_101V6.1, Pp1s214_61V6.2, Pp1s311_78V6.2, Pp1s31_225V6.1, Pp1s73_45V6.1, Pp1s78_168V6.1, Pp1s138_27V6.3, Pp1s114_64V6.1, Pp1s24_72V6.1, Pp1s10_392V6.2, Pp1s185_38V6.2, Pp1s81_237V6.1, Pp1s6_446V6.1, Pp1s5_39V6.2, Pp1s281_70V6.1, Pp1s64_195V6.1,
Pp1s302_46V6.2, Pp1s21_221V6.1, Pp1s69_45V6.1, Pp1s53_233V6.1, Pp1s293_80V6.1, Pp1s67_9V6.1, Pp1s396_13V6.1, Pp1s204_59V6.1, Pp1s10_314V6.1, Pp1s123_144V6.1, Pp1s54_318V6.2, Pp1s120_139V6.4, Pp1s345_31V6.1, Pp1s30_303V6.1, Pp1s60_307V6.2, Pp1s317_69V6.1, Pp1s169_108V6.1, Pp1s143_148V6.1, Pp1s26_210V6.1, Pp1s210_84V6.1, Pp1s141_29V6.3, Pp1s154_2V6.1, Pp1s22_90V6.1, Pp1s51_161V6.2, Pp1s20_129V6.1,
Pp1s208_168V6.2, Pp1s84_74V6.1, Pp1s73_48V6.1, Pp1s57_74V6.2, Pp1s13_120V6.2, Pp1s34_186V6.2, Pp1s508_16V6.1, Pp1s211_83V6.1, Pp1s65_250V6.1, Pp1s261_6V6.1, Pp1s100_108V6.1, Pp1s38_240V6.2, Pp1s280_36V6.2, Pp1s16_30V6.1, Pp1s55_294V6.1, Pp1s61_93V6.3, Pp1s441_24V6.1, Pp1s352_5V6.1, Pp1s369_19V6.1, Pp1s66_233V6.1, Pp1s38_387V6.1, Pp1s94_133V6.1, Pp1s85_113V6.1, Pp1s59_67V6.1, Pp1s2_293V6.1,
Pp1s162_57V6.1, Pp1s3_582V6.5, Pp1s89_147V6.1, Pp1s225_17V6.1, Pp1s27_313V6.1, Pp1s282_60V6.1, Pp1s130_294V6.1, Pp1s257_49V6.2, Pp1s168_77V6.1, Pp1s25_238V6.1, Pp1s207_33V6.1, Pp1s100_243V6.1, Pp1s50_200V6.1, Pp1s139_29V6.1, Pp1s131_191V6.1, Pp1s214_67V6.1, Pp1s2_310V6.1, Pp1s80_142V6.1, Pp1s147_41V6.1, Pp1s16_151V6.1, Pp1s266_45V6.1, Pp1s295_25V6.1, Pp1s215_6V6.1, Pp1s356_2V6.1, Pp1s280_45V6.1,
Pp1s119_11V6.1, Pp1s21_218V6.2, Pp1s105_46V6.1, Pp1s51_300V6.1, Pp1s194_6V6.1, Pp1s170_48V6.1, Pp1s266_43V6.1, Pp1s194_12V6.1, Pp1s220_47V6.1, Pp1s14_250V6.1, Pp1s231_41V6.2, Pp1s223_83V6.1, Pp1s15_474V6.1, Pp1s74_39V6.1, Pp1s104_54V6.1, Pp1s14_317V6.3, Pp1s152_175V6.1, Pp1s189_34V6.1, Pp1s114_86V6.1, Pp1s452_6V6.1, Pp1s284_23V6.1, Pp1s61_59V6.2, Pp1s55_70V6.1, Pp1s240_78V6.1, Pp1s70_25V6.1,
Pp1s248_64V6.1, Pp1s2_292V6.1, Pp1s2_257V6.1, Pp1s94_157V6.1, Pp1s8_56V6.1, Pp1s59_53V6.2, Pp1s137_96V6.1, Pp1s129_204V6.1, Pp1s115_97V6.1, Pp1s25_358V6.1, Pp1s33_338V6.2, Pp1s49_176V6.1, Pp1s199_148V6.1, Pp1s18_50V6.1, Pp1s217_69V6.1, Pp1s68_222V6.1, Pp1s328_47V6.1, Pp1s135_101V6.1, Pp1s304_37V6.1, Pp1s33_338V6.1, Pp1s120_132V6.1, Pp1s114_86V6.2, Pp1s36_292V6.1, Pp1s34_191V6.1, Pp1s15_383V6.1,
Pp1s73_31V6.1, Pp1s15_388V6.2, Pp1s15_107V6.1, Pp1s2_238V6.1, Pp1s13_181V6.1, Pp1s69_160V6.1, Pp1s108_86V6.1, Pp1s59_4V6.1, Pp1s42_199V6.1, Pp1s211_98V6.1, Pp1s27_120V6.1, Pp1s21_393V6.1, Pp1s241_87V6.1, Pp1s7_501V6.1, Pp1s1_670V6.1, Pp1s130_149V6.1, Pp1s198_79V6.1, Pp1s198_12V6.1, Pp1s147_151V6.2, Pp1s381_52V6.1, Pp1s5_239V6.1, Pp1s9_212V6.1, Pp1s17_81V6.1, Pp1s201_5V6.1, Pp1s28_214V6.1,
Pp1s281_127V6.1, Pp1s7_334V6.1, Pp1s69_133V6.2, Pp1s220_57V6.1, Pp1s104_74V6.1, Pp1s387_49V6.1, Pp1s29_308V6.1, Pp1s28_161V6.1, Pp1s28_60V6.1, Pp1s107_114V6.1, Pp1s34_186V6.1, Pp1s2_193V6.1, Pp1s41_166V6.1, Pp1s62_226V6.1, Pp1s183_43V6.1, Pp1s54_220V6.1, Pp1s189_34V6.2, Pp1s274_75V6.1, Pp1s176_100V6.1, Pp1s7_216V6.1, Pp1s242_50V6.2, Pp1s49_108V6.1, Pp1s17_276V6.1, Pp1s90_2V6.1, Pp1s188_88V6.1,
Pp1s229_22V6.2, Pp1s80_179V6.3, Pp1s83_22V6.3, Pp1s9_402V6.2, Pp1s241_48V6.1, Pp1s118_65V6.1, Pp1s219_114V6.1, Pp1s7_100V6.1, Pp1s269_78V6.1, Pp1s17_276V6.2, Pp1s188_46V6.1, Pp1s375_35V6.3, Pp1s181_80V6.1, Pp1s23_35V6.2, Pp1s160_45V6.1, Pp1s28_13V6.1, Pp1s213_122V6.1, Pp1s229_34V6.1, Pp1s297_21V6.2, Pp1s2_275V6.1, Pp1s363_22V6.1, Pp1s169_110V6.1, Pp1s24_253V6.2, Pp1s75_99V6.2, Pp1s23_259V6.1,
Pp1s26_22V6.1, Pp1s169_11V6.1, Pp1s2_608V6.1, Pp1s145_123V6.1, Pp1s158_146V6.3, Pp1s14_151V6.1, Pp1s65_248V6.2, Pp1s61_59V6.3, Pp1s402_51V6.1, Pp1s35_329V6.1, Pp1s202_104V6.2, Pp1s40_302V6.1, Pp1s315_27V6.1, Pp1s11_78V6.1, Pp1s125_101V6.2, Pp1s121_71V6.1, Pp1s24_182V6.1, Pp1s53_93V6.1, Pp1s57_130V6.1, Pp1s104_212V6.1, Pp1s419_36V6.2, Pp1s343_36V6.1, Pp1s59_16V6.1, Pp1s191_18V6.1, Pp1s87_39V6.1,
Pp1s196_114V6.1, Pp1s132_201V6.1, Pp1s143_61V6.1, Pp1s10_173V6.1, Pp1s171_107V6.2, Pp1s322_40V6.1, Pp1s191_63V6.1, Pp1s158_139V6.1, Pp1s180_101V6.1, Pp1s225_55V6.1, Pp1s37_71V6.1, Pp1s230_43V6.1, Pp1s78_214V6.1, Pp1s284_48V6.1, Pp1s75_5V6.1, Pp1s99_188V6.2, Pp1s44_97V6.1, Pp1s65_125V6.1, Pp1s46_211V6.1, Pp1s403_48V6.1, Pp1s406_2V6.1, Pp1s7_127V6.2, Pp1s387_11V6.1, Pp1s274_63V6.1, Pp1s245_103V6.1,
Pp1s164_92V6.1, Pp1s139_11V6.1, Pp1s89_26V6.1, Pp1s288_49V6.1, Pp1s15_393V6.2, Pp1s35_208V6.1, Pp1s375_35V6.5, Pp1s110_91V6.1, Pp1s9_386V6.1, Pp1s73_94V6.1, Pp1s410_49V6.1, Pp1s297_39V6.1, Pp1s34_74V6.2, Pp1s68_245V6.3, Pp1s13_264V6.1, Pp1s121_135V6.3, Pp1s148_90V6.1, Pp1s132_203V6.1, Pp1s87_107V6.2, Pp1s206_124V6.1, Pp1s37_19V6.1, Pp1s113_14V6.3, Pp1s3_167V6.2, Pp1s318_20V6.1, Pp1s153_193V6.4,
Pp1s80_24V6.1, Pp1s1_141V6.1, Pp1s31_72V6.1, Pp1s90_202V6.1, Pp1s51_161V6.3, Pp1s233_45V6.1, Pp1s245_2V6.1, Pp1s50_209V6.2, Pp1s42_84V6.1, Pp1s138_27V6.2, Pp1s2_220V6.1, Pp1s1_804V6.1, Pp1s5_325V6.4, Pp1s305_36V6.1, Pp1s39_350V6.2, Pp1s195_30V6.1, Pp1s427_2V6.1, Pp1s18_267V6.1, Pp1s200_12V6.1, Pp1s78_51V6.2, Pp1s117_83V6.1, Pp1s153_112V6.1, Pp1s36_345V6.1, Pp1s391_7V6.2, Pp1s421_1V6.1,
Pp1s244_25V6.1, Pp1s50_49V6.2, Pp1s13_181V6.3, Pp1s223_81V6.1, Pp1s15_334V6.1, Pp1s11_325V6.1, Pp1s4_318V6.1, Pp1s71_240V6.1, Pp1s143_23V6.1, Pp1s104_110V6.1, Pp1s61_93V6.2, Pp1s24_253V6.1, Pp1s44_68V6.1, Pp1s42_85V6.1, Pp1s100_76V6.1, Pp1s55_157V6.1, Pp1s376_34V6.1, Pp1s154_54V6.1, Pp1s137_96V6.2, Pp1s11_162V6.1, Pp1s311_82V6.1, Pp1s253_34V6.1, Pp1s120_139V6.2, Pp1s387_11V6.2, Pp1s269_4V6.1,
Pp1s69_190V6.2, Pp1s10_9V6.1, Pp1s29_114V6.1, Pp1s37_59V6.1, Pp1s108_36V6.1, Pp1s10_392V6.3, Pp1s178_145V6.1, Pp1s67_129V6.1, Pp1s173_65V6.1, Pp1s426_22V6.1, Pp1s104_212V6.2, Pp1s7_456V6.1, Pp1s147_7V6.1, Pp1s4_269V6.1, Pp1s13_356V6.1, Pp1s64_187V6.1, Pp1s69_198V6.1, Pp1s79_254V6.1, Pp1s375_35V6.2, Pp1s109_136V6.1, Pp1s35_287V6.1, Pp1s109_63V6.1, Pp1s10_226V6.1, Pp1s105_45V6.1, Pp1s296_44V6.1,
Pp1s173_117V6.1, Pp1s70_230V6.1, Pp1s93_18V6.1, Pp1s47_199V6.1, Pp1s246_60V6.1, Pp1s376_34V6.2, Pp1s13_275V6.1, Pp1s13_181V6.4, Pp1s130_262V6.1, Pp1s121_168V6.2, Pp1s35_104V6.1, Pp1s106_148V6.3, Pp1s288_65V6.1, Pp1s71_244V6.2, Pp1s75_40V6.3, Pp1s385_25V6.1, Pp1s28_120V6.1, Pp1s277_86V6.1, Pp1s412_32V6.1, Pp1s1_685V6.1, Pp1s44_11V6.1, Pp1s162_17V6.2, Pp1s167_100V6.1, Pp1s7_57V6.1, Pp1s58_234V6.1,
Pp1s13_90V6.1, Pp1s314_12V6.1, Pp1s167_156V6.1, Pp1s144_26V6.1, Pp1s411_3V6.1, Pp1s62_221V6.1, Pp1s106_204V6.1, Pp1s410_9V6.1, Pp1s125_101V6.1, Pp1s106_148V6.2, Pp1s84_217V6.1, Pp1s5_445V6.1, Pp1s227_83V6.1, Pp1s84_127V6.1, Pp1s35_123V6.1, Pp1s3_568V6.1, Pp1s29_82V6.2, Pp1s275_45V6.3, Pp1s17_234V6.1, Pp1s149_283V6.1, Pp1s98_221V6.1, Pp1s35_376V6.2, Pp1s205_22V6.1, Pp1s118_36V6.1, Pp1s227_20V6.1,
Pp1s137_172V6.1, Pp1s107_101V6.1, Pp1s123_46V6.1, Pp1s11_107V6.1, Pp1s74_84V6.1, Pp1s87_155V6.1, Pp1s294_14V6.1, Pp1s375_35V6.4, Pp1s389_18V6.2, Pp1s286_16V6.1, Pp1s95_32V6.1, Pp1s53_206V6.2, Pp1s86_26V6.1, Pp1s35_121V6.2, Pp1s41_57V6.1, Pp1s276_14V6.1, Pp1s144_51V6.1, Pp1s44_232V6.1, Pp1s32_42V6.2, Pp1s14_413V6.1, Pp1s313_14V6.1, Pp1s61_45V6.1, Pp1s117_62V6.1, Pp1s39_350V6.1, Pp1s5_325V6.3,
Pp1s156_33V6.1, Pp1s45_204V6.1, Pp1s88_36V6.1, Pp1s379_12V6.2, Pp1s14_305V6.1, Pp1s194_180V6.1, Pp1s155_98V6.1, Pp1s184_47V6.1, Pp1s27_245V6.1, Pp1s100_85V6.1, Pp1s27_311V6.1, Pp1s387_28V6.1, Pp1s168_101V6.1, Pp1s150_19V6.1, Pp1s343_11V6.1, Pp1s32_218V6.1, Pp1s80_92V6.1, Pp1s326_30V6.1, Pp1s276_15V6.1, Pp1s338_10V6.1, Pp1s142_56V6.2, Pp1s369_19V6.2, Pp1s246_40V6.1, Pp1s280_13V6.2, Pp1s144_15V6.1,
Pp1s183_52V6.1, Pp1s160_119V6.1, Pp1s319_46V6.1, Pp1s38_240V6.1, Pp1s454_1V6.1, Pp1s253_21V6.2, Pp1s59_333V6.1, Pp1s60_236V6.1, Pp1s373_38V6.2, Pp1s234_5V6.1, Pp1s36_81V6.1, Pp1s37_13V6.3, Pp1s2_264V6.1, Pp1s219_12V6.1, Pp1s207_6V6.1, Pp1s435_15V6.1, Pp1s54_318V6.1, Pp1s31_201V6.1, Pp1s17_376V6.2, Pp1s31_65V6.2, Pp1s142_113V6.1, Pp1s69_28V6.1, Pp1s13_335V6.1, Pp1s300_41V6.1, Pp1s98_150V6.1,
Pp1s47_122V6.1, Pp1s242_50V6.4, Pp1s23_98V6.2, Pp1s12_128V6.1, Pp1s246_60V6.4, Pp1s373_39V6.1, Pp1s134_120V6.1, Pp1s145_135V6.1, Pp1s228_24V6.1, Pp1s87_47V6.1, Pp1s42_18V6.1, Pp1s142_135V6.1, Pp1s43_5V6.1, Pp1s74_222V6.1, Pp1s81_250V6.1, Pp1s35_121V6.1, Pp1s29_195V6.1, Pp1s42_257V6.1, Pp1s102_210V6.1, Pp1s257_104V6.1, Pp1s99_129V6.1, Pp1s168_44V6.1, Pp1s365_9V6.1, Pp1s35_75V6.1, Pp1s234_66V6.1,
Pp1s33_390V6.1, Pp1s23_33V6.1, Pp1s223_40V6.1, Pp1s63_96V6.2, Pp1s291_56V6.2, Pp1s85_19V6.1, Pp1s27_29V6.1, Pp1s24_148V6.1, Pp1s88_200V6.1, Pp1s150_95V6.1, Pp1s98_10V6.1, Pp1s9_36V6.1, Pp1s143_149V6.2, Pp1s357_34V6.1, Pp1s379_12V6.1, Pp1s80_155V6.1, Pp1s457_16V6.1, Pp1s77_160V6.1, Pp1s190_34V6.1, Pp1s208_104V6.1, Pp1s2_106V6.1, Pp1s1_225V6.1, Pp1s35_9V6.1, Pp1s164_92V6.2, Pp1s63_96V6.1,
Pp1s128_36V6.1, Pp1s355_64V6.1, Pp1s207_31V6.1, Pp1s28_362V6.1, Pp1s94_133V6.2, Pp1s27_253V6.1, Pp1s3_213V6.1, Pp1s16_341V6.1, Pp1s13_282V6.1, Pp1s208_168V6.1, Pp1s70_12V6.1, Pp1s61_319V6.1, Pp1s78_116V6.1, Pp1s47_124V6.1, Pp1s9_212V6.3, Pp1s128_37V6.2, Pp1s95_32V6.2, Pp1s53_230V6.1, Pp1s17_76V6.1, Pp1s13_11V6.1, Pp1s123_60V6.1, Pp1s86_217V6.1, Pp1s269_70V6.1, Pp1s375_14V6.1, Pp1s48_155V6.1,
Pp1s93_33V6.1, Pp1s141_29V6.4, Pp1s58_36V6.1, Pp1s45_212V6.1, Pp1s121_135V6.4, Pp1s158_140V6.1, Pp1s22_23V6.1, Pp1s7_173V6.1, Pp1s275_67V6.1, Pp1s263_19V6.1, Pp1s150_43V6.1, Pp1s92_29V6.1, Pp1s107_141V6.1, Pp1s197_162V6.1, Pp1s206_25V6.2, Pp1s246_32V6.1, Pp1s105_193V6.1, Pp1s116_81V6.1, Pp1s347_21V6.1, Pp1s149_141V6.1, Pp1s80_26V6.1, Pp1s6_62V6.2, Pp1s328_30V6.1, Pp1s245_93V6.1, Pp1s508_11V6.2,
Pp1s30_266V6.1, Pp1s274_87V6.1, Pp1s391_7V6.1, Pp1s491_18V6.1, Pp1s35_289V6.1, Pp1s25_27V6.1, Pp1s4_271V6.1, Pp1s44_261V6.1, Pp1s1_354V6.1, Pp1s88_17V6.4, Pp1s319_18V6.1, Pp1s22_313V6.2, Pp1s204_122V6.1, Pp1s135_115V6.1, Pp1s292_10V6.1, Pp1s351_44V6.1, Pp1s57_130V6.2, Pp1s131_151V6.1, Pp1s80_179V6.5, Pp1s7_185V6.1, Pp1s409_7V6.1, Pp1s44_91V6.1, Pp1s31_328V6.1, Pp1s123_22V6.3, Pp1s13_33V6.2,
Pp1s121_107V6.1, Pp1s106_4V6.1, Pp1s156_164V6.1, Pp1s16_320V6.1, Pp1s9_366V6.1, Pp1s189_2V6.1, Pp1s254_32V6.1, Pp1s207_21V6.1, Pp1s61_323V6.1, Pp1s13_120V6.3, Pp1s107_10V6.3, Pp1s196_45V6.1, Pp1s20_191V6.1, Pp1s224_83V6.1, Pp1s192_88V6.1, Pp1s146_129V6.1, Pp1s30_195V6.2, Pp1s14_47V6.1, Pp1s154_6V6.2, Pp1s30_195V6.1, Pp1s83_234V6.1, Pp1s103_80V6.1, Pp1s145_173V6.1, Pp1s47_77V6.1, Pp1s5_324V6.1,
Pp1s43_124V6.1, Pp1s286_33V6.3, Pp1s15_229V6.1, Pp1s242_44V6.1, Pp1s30_293V6.1, Pp1s432_22V6.1, Pp1s22_210V6.3, Pp1s273_9V6.1, Pp1s14_317V6.1, Pp1s37_60V6.1, Pp1s269_13V6.1, Pp1s17_376V6.1, Pp1s18_57V6.1, Pp1s15_183V6.2, Pp1s68_166V6.1, Pp1s222_101V6.1, Pp1s15_161V6.1, Pp1s99_36V6.1, Pp1s162_98V6.1, Pp1s458_5V6.1, Pp1s126_73V6.2, Pp1s46_180V6.4, Pp1s79_182V6.1, Pp1s101_166V6.1, Pp1s190_37V6.1,
Pp1s281_9V6.1, Pp1s158_115V6.1, Pp1s13_120V6.1, Pp1s126_109V6.1, Pp1s449_10V6.1, Pp1s229_22V6.1, Pp1s31_293V6.3, Pp1s206_100V6.1, Pp1s14_30V6.1, Pp1s3_582V6.3, Pp1s50_209V6.1, Pp1s1_317V6.1, Pp1s22_309V6.1, Pp1s20_50V6.1, Pp1s117_124V6.1, Pp1s101_210V6.1, Pp1s1219_1V6.1, Pp1s68_70V6.1, Pp1s223_59V6.1, Pp1s309_69V6.1, Pp1s107_130V6.1, Pp1s10_367V6.1, Pp1s402_30V6.1, Pp1s129_60V6.1, Pp1s211_112V6.1,
Pp1s134_124V6.1, Pp1s184_87V6.1, Pp1s36_292V6.3, Pp1s107_27V6.1, Pp1s372_34V6.1, Pp1s253_34V6.2, Pp1s78_51V6.3, Pp1s79_150V6.1, Pp1s100_162V6.1, Pp1s161_117V6.1, Pp1s167_76V6.1, Pp1s44_16V6.1, Pp1s12_128V6.2, Pp1s78_69V6.1, Pp1s15_398V6.1, Pp1s51_57V6.1, Pp1s144_52V6.1, Pp1s280_13V6.1, Pp1s21_218V6.4, Pp1s213_28V6.1, Pp1s21_384V6.1, Pp1s107_101V6.2, Pp1s88_17V6.1, Pp1s307_2V6.1, Pp1s116_71V6.1,
Pp1s230_34V6.1, Pp1s15_212V6.2, Pp1s142_149V6.1, Pp1s15_229V6.2, Pp1s107_144V6.1, Pp1s38_386V6.1, Pp1s74_44V6.1, Pp1s5_248V6.3, Pp1s39_330V6.1, Pp1s80_179V6.1, Pp1s111_19V6.1, Pp1s95_104V6.1, Pp1s266_48V6.1, Pp1s22_228V6.1, Pp1s43_5V6.2, Pp1s152_8V6.1, Pp1s192_84V6.1, Pp1s31_244V6.1, Pp1s400_34V6.1, Pp1s2_276V6.1, Pp1s79_35V6.1, Pp1s168_104V6.1, Pp1s309_26V6.3, Pp1s7_28V6.1, Pp1s64_214V6.1,
Pp1s96_245V6.1, Pp1s53_250V6.1, Pp1s10_174V6.1, Pp1s184_72V6.1, Pp1s44_89V6.1, Pp1s64_207V6.1, Pp1s217_57V6.1, Pp1s405_38V6.1, Pp1s31_293V6.1, Pp1s32_210V6.1, Pp1s273_3V6.1, Pp1s96_202V6.1, Pp1s11_178V6.1, Pp1s33_361V6.3, Pp1s316_61V6.1, Pp1s349_5V6.1, Pp1s29_186V6.1, Pp1s55_317V6.1, Pp1s110_19V6.1, Pp1s42_87V6.1, Pp1s426_3V6.1, Pp1s186_46V6.1, Pp1s37_343V6.1, Pp1s33_361V6.1, Pp1s27_327V6.1,
Pp1s288_49V6.2, Pp1s327_52V6.1, Pp1s10_107V6.1, Pp1s171_85V6.1, Pp1s65_248V6.1, Pp1s61_322V6.1, Pp1s242_50V6.1, Pp1s458_5V6.2, Pp1s9_241V6.1, Pp1s83_157V6.1, Pp1s58_105V6.2, Pp1s96_127V6.2, Pp1s9_386V6.2, Pp1s533_13V6.2, Pp1s226_31V6.2, Pp1s118_140V6.1, Pp1s206_31V6.1, Pp1s83_105V6.1, Pp1s16_94V6.1, Pp1s279_34V6.2, Pp1s160_119V6.2, Pp1s124_57V6.1, Pp1s246_100V6.1, Pp1s294_30V6.1, Pp1s18_75V6.2,
Pp1s30_173V6.1, Pp1s305_5V6.1, Pp1s27_239V6.3, Pp1s183_94V6.1, Pp1s117_148V6.1, Pp1s193_26V6.1, Pp1s88_36V6.2, Pp1s13_181V6.5, Pp1s168_104V6.2, Pp1s14_161V6.1, Pp1s213_64V6.1, Pp1s84_187V6.1, Pp1s39_315V6.2, Pp1s40_165V6.1, Pp1s74_217V6.1, Pp1s47_221V6.1, Pp1s78_51V6.1, Pp1s150_45V6.1, Pp1s30_190V6.2, Pp1s20_165V6.1, Pp1s31_65V6.4, Pp1s387_10V6.1, Pp1s6_371V6.2, Pp1s148_92V6.2, Pp1s276_100V6.1,
Pp1s59_275V6.1, Pp1s211_108V6.1, Pp1s7_385V6.1, Pp1s23_273V6.3, Pp1s276_42V6.1, Pp1s64_184V6.3, Pp1s508_21V6.1, Pp1s185_43V6.1, Pp1s65_175V6.1, Pp1s246_60V6.3, Pp1s226_44V6.1, Pp1s107_26V6.1, Pp1s27_312V6.1, Pp1s126_39V6.1, Pp1s114_91V6.1, Pp1s29_114V6.2, Pp1s11_78V6.2, Pp1s24_158V6.1, Pp1s311_78V6.1, Pp1s36_120V6.1, Pp1s213_101V6.2, Pp1s5_163V6.3, Pp1s366_16V6.1, Pp1s70_161V6.4, Pp1s372_41V6.1,
Pp1s121_135V6.1, Pp1s81_35V6.1, Pp1s53_63V6.1, Pp1s212_24V6.1, Pp1s138_155V6.1, Pp1s316_67V6.1, Pp1s16_366V6.1, Pp1s73_224V6.1, Pp1s96_200V6.1, Pp1s55_273V6.1, Pp1s84_171V6.1, Pp1s52_31V6.1, Pp1s104_54V6.2, Pp1s35_68V6.1, Pp1s22_88V6.1, Pp1s17_57V6.1, Pp1s145_136V6.1, Pp1s202_104V6.1, Pp1s110_33V6.1, Pp1s298_69V6.1, Pp1s106_148V6.1, Pp1s74_70V6.1, Pp1s319_2V6.1, Pp1s107_10V6.1, Pp1s107_113V6.1,
Pp1s59_53V6.1, Pp1s190_64V6.3, Pp1s91_150V6.1, Pp1s120_12V6.1, Pp1s190_64V6.2, Pp1s26_198V6.1, Pp1s40_41V6.1, Pp1s9_212V6.2, Pp1s242_76V6.1, Pp1s48_240V6.1, Pp1s80_52V6.1, Pp1s309_26V6.2, Pp1s78_6V6.3, Pp1s5_311V6.1, Pp1s213_101V6.1, Pp1s155_44V6.1, Pp1s96_213V6.1, Pp1s88_221V6.1, Pp1s24_206V6.1, Pp1s58_81V6.1, Pp1s234_26V6.1, Pp1s144_52V6.2, Pp1s184_61V6.1, Pp1s307_72V6.1, Pp1s258_50V6.1,
Pp1s225_33V6.1, Pp1s268_9V6.1, Pp1s9_402V6.1, Pp1s184_114V6.1, Pp1s201_8V6.1, Pp1s69_133V6.1, Pp1s114_33V6.4, Pp1s19_265V6.1, Pp1s362_10V6.1, Pp1s74_21V6.1, Pp1s126_191V6.1, Pp1s221_74V6.1, Pp1s77_321V6.1, Pp1s219_28V6.1, Pp1s297_36V6.1, Pp1s90_2V6.2, Pp1s35_285V6.1, Pp1s352_5V6.2, Pp1s60_2V6.1, Pp1s21_218V6.1, Pp1s303_57V6.1, Pp1s69_133V6.5, Pp1s94_48V6.2, Pp1s136_15V6.1, Pp1s106_32V6.1,
Pp1s51_22V6.1, Pp1s7_98V6.1, Pp1s210_69V6.1, Pp1s5_248V6.2, Pp1s198_75V6.1, Pp1s58_127V6.1, Pp1s5_325V6.5, Pp1s8_183V6.1, Pp1s37_13V6.2, Pp1s202_94V6.1, Pp1s13_417V6.2, Pp1s377_21V6.1, Pp1s249_6V6.1, Pp1s21_18V6.1, Pp1s219_40V6.1, Pp1s26_285V6.1, Pp1s382_23V6.1, Pp1s276_11V6.1, Pp1s242_68V6.1, Pp1s51_278V6.1, Pp1s148_45V6.1, Pp1s67_32V6.1, Pp1s65_281V6.1, Pp1s14_317V6.2, Pp1s1_684V6.1,
Pp1s153_193V6.3, Pp1s32_143V6.1, Pp1s59_63V6.1, Pp1s274_72V6.1, Pp1s88_98V6.1, Pp1s55_61V6.2, Pp1s98_143V6.1, Pp1s68_207V6.1, Pp1s98_156V6.1, Pp1s80_179V6.4, Pp1s253_21V6.1, Pp1s75_231V6.1, Pp1s250_45V6.1, Pp1s15_387V6.1, Pp1s72_219V6.1, Pp1s206_53V6.1, Pp1s14_4V6.1, Pp1s154_85V6.1, Pp1s81_46V6.3, Pp1s89_183V6.1, Pp1s107_121V6.1, Pp1s373_13V6.1, Pp1s107_186V6.1, Pp1s64_15V6.1, Pp1s15_183V6.1,
Pp1s375_14V6.2, Pp1s20_318V6.1, Pp1s295_67V6.1, Pp1s111_85V6.1, Pp1s19_21V6.1, Pp1s107_110V6.1, Pp1s363_14V6.1, Pp1s351_44V6.2, Pp1s51_226V6.1, Pp1s189_49V6.2, Pp1s86_160V6.1, Pp1s303_58V6.1, Pp1s18_77V6.1, Pp1s164_21V6.1, Pp1s93_96V6.1, Pp1s243_26V6.1, Pp1s33_166V6.1, Pp1s139_95V6.1, Pp1s44_95V6.1, Pp1s241_92V6.1, Pp1s75_99V6.1, Pp1s79_193V6.1, Pp1s49_189V6.1, Pp1s472_10V6.1, Pp1s54_295V6.1,
Pp1s74_68V6.1, Pp1s31_115V6.1, Pp1s45_89V6.1, Pp1s7_127V6.4, Pp1s184_10V6.1, Pp1s181_58V6.2, Pp1s68_236V6.1, Pp1s33_94V6.1, Pp1s119_72V6.1, Pp1s191_78V6.1, Pp1s91_150V6.2, Pp1s37_209V6.1, Pp1s219_73V6.1, Pp1s80_143V6.1, Pp1s41_135V6.1, Pp1s11_244V6.1, Pp1s208_172V6.1, Pp1s55_269V6.1, Pp1s15_388V6.3, Pp1s8_169V6.1, Pp1s99_92V6.1, Pp1s34_74V6.1, Pp1s72_227V6.1, Pp1s14_49V6.1, Pp1s14_317V6.4,
Pp1s24_250V6.1, Pp1s78_26V6.1, Pp1s23_35V6.1, Pp1s136_182V6.1, Pp1s14_250V6.2, Pp1s345_29V6.1, Pp1s34_50V6.1, Pp1s53_242V6.1, Pp1s234_26V6.2, Pp1s42_208V6.1, Pp1s156_44V6.1, Pp1s29_328V6.1, Pp1s206_101V6.1, Pp1s13_385V6.1, Pp1s24_101V6.2, Pp1s52_236V6.1, Pp1s15_241V6.1, Pp1s543_6V6.1, Pp1s33_280V6.1, Pp1s143_149V6.1, Pp1s21_416V6.2, Pp1s2_109V6.1, Pp1s85_82V6.1, Pp1s36_121V6.1, Pp1s198_164V6.1,
Pp1s99_257V6.2, Pp1s204_111V6.1, Pp1s373_38V6.1, Pp1s17_113V6.1, Pp1s87_176V6.1, Pp1s33_69V6.2, Pp1s253_48V6.1, Pp1s111_18V6.1, Pp1s297_21V6.1, Pp1s96_109V6.1, Pp1s140_127V6.1, Pp1s416_13V6.3, Pp1s120_139V6.3, Pp1s57_92V6.1, Pp1s52_135V6.1, Pp1s206_42V6.2, Pp1s50_49V6.1, Pp1s88_17V6.2, Pp1s31_364V6.1, Pp1s148_9V6.1, Pp1s21_177V6.1, Pp1s84_127V6.2, Pp1s122_129V6.1, Pp1s211_122V6.1, Pp1s14_58V6.1,
Pp1s363_23V6.1, Pp1s26_285V6.2, Pp1s83_234V6.2, Pp1s136_73V6.1, Pp1s28_153V6.1, Pp1s279_54V6.1, Pp1s234_38V6.1, Pp1s456_28V6.1, Pp1s246_70V6.1, Pp1s141_27V6.1, Pp1s508_2V6.1, Pp1s84_75V6.1, Pp1s70_200V6.1, Pp1s359_10V6.1, Pp1s141_45V6.1, Pp1s3_582V6.4, Pp1s54_243V6.1, Pp1s72_80V6.1, Pp1s88_221V6.3, Pp1s273_8V6.1, Pp1s42_225V6.1, Pp1s40_121V6.1, Pp1s41_130V6.1, Pp1s420_28V6.1, Pp1s27_74V6.1,
Pp1s19_94V6.1, Pp1s275_45V6.2, Pp1s99_201V6.1, Pp1s264_27V6.1, Pp1s31_65V6.1, Pp1s62_38V6.1, Pp1s245_49V6.1, Pp1s51_107V6.1, Pp1s27_42V6.1, Pp1s497_6V6.1, Pp1s37_21V6.1, Pp1s163_25V6.1, Pp1s4_336V6.1, Pp1s44_90V6.1, Pp1s84_286V6.1, Pp1s142_131V6.1, Pp1s207_37V6.1, Pp1s92_105V6.1, Pp1s16_243V6.1, Pp1s53_78V6.1, Pp1s239_25V6.2, Pp1s178_57V6.1, Pp1s96_140V6.2, Pp1s124_58V6.2, Pp1s2_257V6.2,
Pp1s266_24V6.1, Pp1s59_296V6.1, Pp1s54_130V6.1, Pp1s162_82V6.1, Pp1s88_221V6.2, Pp1s72_71V6.1, Pp1s133_43V6.1, Pp1s2_246V6.1, Pp1s6_281V6.1, Pp1s199_8V6.1, Pp1s274_75V6.2, Pp1s21_416V6.4, Pp1s398_12V6.1, Pp1s183_15V6.1, Pp1s81_220V6.1, Pp1s22_32V6.2, Pp1s42_274V6.1, Pp1s58_81V6.2, Pp1s162_17V6.1, Pp1s357_37V6.1, Pp1s206_42V6.1, Pp1s214_67V6.2, Pp1s468_1V6.1, Pp1s69_10V6.1, Pp1s452_9V6.1,
Pp1s90_74V6.1, Pp1s286_15V6.1, Pp1s98_138V6.1, Pp1s485_11V6.1, Pp1s13_117V6.1, Pp1s69_190V6.1, Pp1s533_13V6.1, Pp1s375_13V6.1, Pp1s32_58V6.1, Pp1s2_239V6.1, Pp1s480_6V6.1, Pp1s86_237V6.1, Pp1s123_22V6.1, Pp1s53_68V6.1, Pp1s309_26V6.1, Pp1s39_351V6.1, Pp1s275_45V6.5, Pp1s129_89V6.1, Pp1s17_12V6.1, Pp1s183_106V6.1, Pp1s4_216V6.1, Pp1s27_191V6.1, Pp1s54_11V6.2, Pp1s30_263V6.1, Pp1s2_541V6.1,
Pp1s15_388V6.1, Pp1s81_95V6.1, Pp1s113_200V6.1, Pp1s27_218V6.1, Pp1s266_30V6.1, Pp1s107_101V6.3, Pp1s68_87V6.1, Pp1s508_5V6.1, Pp1s99_257V6.1, Pp1s222_129V6.1, Pp1s2_245V6.1, Pp1s20_121V6.1, Pp1s295_15V6.1, Pp1s519_7V6.1, Pp1s434_10V6.1, Pp1s84_63V6.1, Pp1s229_48V6.1, Pp1s61_297V6.1, Pp1s74_120V6.1, Pp1s143_61V6.2, Pp1s51_161V6.1, Pp1s88_17V6.3, Pp1s180_84V6.1, Pp1s37_68V6.1, Pp1s246_133V6.1,
Pp1s28_407V6.2, Pp1s508_15V6.1, Pp1s352_43V6.1, Pp1s78_6V6.2, Pp1s18_116V6.1, Pp1s113_14V6.1, Pp1s209_67V6.1, Pp1s189_77V6.1, Pp1s95_68V6.1, Pp1s49_183V6.1, Pp1s22_32V6.1, Pp1s83_158V6.2, Pp1s84_6V6.1, Pp1s219_47V6.1, Pp1s51_297V6.1, Pp1s51_278V6.2, Pp1s32_324V6.2, Pp1s113_14V6.4, Pp1s90_137V6.1, Pp1s35_208V6.2, Pp1s23_26V6.1, Pp1s58_280V6.1, Pp1s119_116V6.1, Pp1s269_80V6.1, Pp1s31_144V6.1,
Pp1s13_291V6.1, Pp1s438_26V6.1, Pp1s221_58V6.1, Pp1s150_137V6.1, Pp1s153_193V6.1, Pp1s138_27V6.1, Pp1s275_10V6.1, Pp1s21_177V6.3, Pp1s3_582V6.2, Pp1s421_1V6.3, Pp1s43_129V6.1, Pp1s2_266V6.1, Pp1s55_42V6.1, Pp1s286_33V6.1, Pp1s56_1V6.1, Pp1s86_196V6.1, Pp1s162_142V6.1, Pp1s370_24V6.1, Pp1s141_29V6.1, Pp1s377_21V6.3, Pp1s114_91V6.2, Pp1s176_107V6.1, Pp1s39_411V6.1, Pp1s156_68V6.1, Pp1s277_91V6.1,
Pp1s123_22V6.2, Pp1s275_45V6.4, Pp1s372_51V6.1, Pp1s3_582V6.1, Pp1s248_65V6.1, Pp1s375_16V6.1, Pp1s120_139V6.1, Pp1s441_20V6.1, Pp1s309_69V6.4, Pp1s31_329V6.1, Pp1s246_94V6.1, Pp1s16_213V6.1, Pp1s245_103V6.2, Pp1s28_24V6.1, Pp1s263_22V6.1, Pp1s379_20V6.1, Pp1s534_1V6.1, Pp1s214_37V6.1, Pp1s105_45V6.2, Pp1s167_15V6.1, Pp1s299_60V6.1, Pp1s246_2V6.1, Pp1s180_59V6.1, Pp1s107_167V6.1, Pp1s288_2V6.1,
Pp1s47_192V6.1, Pp1s41_83V6.1, Pp1s46_235V6.1, Pp1s7_251V6.1, Pp1s241_91V6.1, Pp1s258_36V6.1, Pp1s66_284V6.1, Pp1s33_338V6.3, Pp1s426_3V6.2, Pp1s47_25V6.1, Pp1s18_280V6.1, Pp1s114_33V6.1, Pp1s199_124V6.1, Pp1s297_21V6.4, Pp1s97_204V6.2, Pp1s376_34V6.3, Pp1s409_6V6.1, Pp1s44_316V6.1, Pp1s189_34V6.3, Pp1s1_246V6.1, Pp1s4_434V6.1, Pp1s1_828V6.1, Pp1s284_26V6.1, Pp1s134_37V6.1, Pp1s134_116V6.1,
Pp1s213_105V6.1, Pp1s10_392V6.4, Pp1s84_280V6.1, Pp1s86_237V6.2, Pp1s249_8V6.1, Pp1s274_75V6.3, Pp1s146_5V6.1, Pp1s180_60V6.1, Pp1s260_51V6.1, Pp1s126_117V6.1, Pp1s17_213V6.1, Pp1s87_193V6.1, Pp1s335_39V6.1, Pp1s86_210V6.1, Pp1s192_84V6.2, Pp1s128_16V6.1, Pp1s20_239V6.1, Pp1s214_70V6.1, Pp1s36_174V6.2, Pp1s93_161V6.1, Pp1s55_61V6.1, Pp1s194_189V6.1, Pp1s115_97V6.2, Pp1s41_292V6.1, Pp1s396_25V6.1,
Pp1s59_249V6.2, Pp1s75_30V6.1, Pp1s87_46V6.1, Pp1s14_42V6.1, Pp1s153_193V6.5, Pp1s150_128V6.1, Pp1s184_47V6.3, Pp1s38_226V6.1, Pp1s2_608V6.2, Pp1s6_364V6.1, Pp1s269_13V6.2, Pp1s51_162V6.1, Pp1s1_243V6.1, Pp1s107_81V6.1, Pp1s65_86V6.1, Pp1s79_254V6.2, Pp1s18_24V6.1, Pp1s43_153V6.1, Pp1s242_50V6.3, Pp1s7387_1V6.1, Pp1s164_52V6.1, Pp1s32_210V6.3, Pp1s68_245V6.2, Pp1s7_225V6.1, Pp1s279_71V6.1,
Pp1s35_216V6.1, Pp1s91_234V6.1, Pp1s287_17V6.1, Pp1s83_22V6.1, Pp1s4_235V6.1, Pp1s150_127V6.1, Pp1s147_27V6.1, Pp1s39_313V6.1, Pp1s197_99V6.1, Pp1s29_180V6.1, Pp1s28_226V6.1, Pp1s41_21V6.3, Pp1s171_112V6.1, Pp1s309_69V6.5, Pp1s40_42V6.3, Pp1s7_121V6.1, Pp1s14_277V6.1, Pp1s282_26V6.1, Pp1s158_132V6.1, Pp1s112_45V6.1, Pp1s11_315V6.1, Pp1s18_268V6.1, Pp1s83_158V6.1, Pp1s87_178V6.1, Pp1s126_124V6.1,
Pp1s279_34V6.1, Pp1s41_249V6.1, Pp1s390_24V6.1, Pp1s106_38V6.2, Pp1s127_6V6.1, Pp1s309_69V6.6, Pp1s84_170V6.1, Pp1s279_34V6.3, Pp1s144_29V6.1, Pp1s85_79V6.1, Pp1s83_48V6.1, Pp1s402_34V6.2, Pp1s73_8V6.1, Pp1s59_249V6.1, Pp1s417_1V6.1, Pp1s266_30V6.2, Pp1s107_109V6.1, Pp1s307_72V6.2, Pp1s164_92V6.3, Pp1s124_1V6.1, Pp1s20_191V6.2, Pp1s21_177V6.2, Pp1s219_73V6.3, Pp1s11_106V6.1, Pp1s22_210V6.4,
Pp1s83_22V6.2, Pp1s69_195V6.1, Pp1s21_183V6.1, Pp1s66_140V6.1, Pp1s75_40V6.2, Pp1s46_180V6.3, Pp1s534_1V6.2, Pp1s112_274V6.1, Pp1s72_266V6.1, Pp1s251_18V6.2, Pp1s357_34V6.2, Pp1s14_24V6.1, Pp1s29_144V6.1, Pp1s167_76V6.2, Pp1s171_10V6.1, Pp1s22_313V6.1, Pp1s302_56V6.1, Pp1s5_325V6.2, Pp1s126_74V6.1, Pp1s5_163V6.1, Pp1s154_64V6.1, Pp1s457_16V6.2, Pp1s70_16V6.1, Pp1s7_127V6.1, Pp1s15_225V6.1,
Pp1s196_63V6.1, Pp1s541_1V6.1, Pp1s23_193V6.1, Pp1s39_394V6.1, Pp1s284_21V6.1, Pp1s534_1V6.3, Pp1s62_216V6.1, Pp1s53_55V6.1, Pp1s14_161V6.3, Pp1s397_8V6.1, Pp1s37_18V6.1, Pp1s33_361V6.5, Pp1s48_250V6.1, Pp1s193_62V6.1, Pp1s40_166V6.1, Pp1s6_191V6.1, Pp1s46_180V6.1, Pp1s36_292V6.2, Pp1s192_31V6.1, Pp1s372_26V6.1, Pp1s206_53V6.2, Pp1s71_359V6.1, Pp1s53_55V6.4, Pp1s375_36V6.1, Pp1s37_117V6.1,
Pp1s276_11V6.2, Pp1s37_59V6.2, Pp1s164_9V6.1, Pp1s2121_1V6.1, Pp1s75_231V6.2, Pp1s246_126V6.1, Pp1s452_10V6.1, Pp1s83_180V6.1, Pp1s87_50V6.1, Pp1s38_384V6.1, Pp1s34_156V6.1, Pp1s2_106V6.2, Pp1s358_21V6.1, Pp1s66_10V6.1, Pp1s10_176V6.1, Pp1s183_15V6.2, Pp1s268_9V6.2, Pp1s118_36V6.2, Pp1s143_61V6.3, Pp1s4_280V6.2, Pp1s11_117V6.1, Pp1s147_151V6.1, Pp1s53_164V6.1, Pp1s27_239V6.2, Pp1s239_25V6.3,
Pp1s131_151V6.2, Pp1s215_6V6.3, Pp1s28_299V6.1, Pp1s68_34V6.1, Pp1s137_209V6.1, Pp1s189_55V6.1, Pp1s30_190V6.1, Pp1s33_156V6.1, Pp1s41_155V6.3, Pp1s194_12V6.2, Pp1s64_184V6.2, Pp1s409_47V6.1, Pp1s25_219V6.1, Pp1s90_40V6.1, Pp1s184_55V6.1, Pp1s328_47V6.2, Pp1s114_56V6.1, Pp1s67_241V6.1, Pp1s158_146V6.4, Pp1s120_31V6.1, Pp1s121_135V6.2, Pp1s60_35V6.1, Pp1s220_59V6.1, Pp1s312_29V6.1, Pp1s391_39V6.1,
Pp1s251_18V6.1, Pp1s169_92V6.1, Pp1s68_119V6.1, Pp1s13_181V6.2, Pp1s38_95V6.1, Pp1s96_146V6.2, Pp1s27_121V6.1, Pp1s116_11V6.1, Pp1s103_77V6.1, Pp1s250_44V6.1, Pp1s34_364V6.1, Pp1s389_22V6.1, Pp1s32_330V6.1, Pp1s369_32V6.1, Pp1s255_68V6.1, Pp1s224_116V6.1, Pp1s35_377V6.1, Pp1s302_46V6.1, Pp1s27_370V6.1, Pp1s16_181V6.1, Pp1s2_432V6.1, Pp1s137_96V6.3, Pp1s70_161V6.1, Pp1s55_116V6.1, Pp1s2_546V6.1,
Pp1s184_56V6.1, Pp1s395_21V6.1, Pp1s172_75V6.1, Pp1s294_1V6.1, Pp1s107_10V6.2, Pp1s48_253V6.1, Pp1s4_33V6.1, Pp1s29_308V6.2, Pp1s138_112V6.2, Pp1s84_246V6.1, Pp1s202_104V6.3, Pp1s72_124V6.2, Pp1s41_21V6.1, Pp1s409_13V6.1, Pp1s141_95V6.2, Pp1s6_429V6.1, Pp1s243_50V6.1, Pp1s227_60V6.1, Pp1s201_92V6.1, Pp1s123_123V6.1, Pp1s335_17V6.1, Pp1s168_95V6.1, Pp1s15_404V6.1, Pp1s12_30V6.1, Pp1s167_80V6.1,
Pp1s99_253V6.1, Pp1s67_98V6.1, Pp1s263_60V6.1, Pp1s138_112V6.1, Pp1s70_258V6.1, Pp1s478_13V6.2, Pp1s112_254V6.1, Pp1s419_36V6.1, Pp1s71_244V6.1, Pp1s69_133V6.6, Pp1s11_83V6.1, Pp1s176_132V6.1, Pp1s21_414V6.1, Pp1s226_31V6.1, Pp1s91_165V6.1, Pp1s280_57V6.1, Pp1s105_237V6.1, Pp1s286_37V6.1, Pp1s246_60V6.2, Pp1s123_97V6.1, Pp1s18_223V6.1, Pp1s59_249V6.3, Pp1s181_58V6.1, Pp1s382_25V6.1, Pp1s148_71V6.1,
Pp1s7_214V6.1, Pp1s215_6V6.2, Pp1s109_62V6.1, Pp1s32_42V6.1, Pp1s188_69V6.1, Pp1s72_266V6.2, Pp1s122_38V6.1, Pp1s191_64V6.1, Pp1s32_299V6.1, Pp1s13_396V6.1, Pp1s162_65V6.1, Pp1s652_2V6.1, Pp1s231_41V6.3, Pp1s8_187V6.1, Pp1s9_386V6.3, Pp1s231_59V6.1, Pp1s73_45V6.2, Pp1s35_102V6.1, Pp1s66_254V6.1, Pp1s24_167V6.1, Pp1s258_17V6.1, Pp1s213_64V6.2, Pp1s2_309V6.1, Pp1s5_382V6.1, Pp1s7_127V6.3,
Pp1s109_268V6.1, Pp1s50_178V6.1, Pp1s26_247V6.1, Pp1s59_53V6.3, Pp1s116_49V6.1, Pp1s376_49V6.1, Pp1s227_70V6.1, Pp1s203_94V6.1, Pp1s2_226V6.1, Pp1s20_22V6.1, Pp1s1_121V6.1, Pp1s32_214V6.1, Pp1s131_87V6.1, Pp1s14_305V6.2, Pp1s197_167V6.1, Pp1s72_181V6.1, Pp1s159_112V6.1, Pp1s2_746V6.1, Pp1s25_302V6.1, Pp1s10_234V6.1, Pp1s302_54V6.1, Pp1s2_238V6.2, Pp1s73_28V6.1, Pp1s312_42V6.1, Pp1s140_18V6.1,
Pp1s19_106V6.1, Pp1s54_11V6.1, Pp1s88_103V6.1, Pp1s188_48V6.1, Pp1s131_104V6.1, Pp1s87_47V6.2, Pp1s135_101V6.2, Pp1s164_93V6.1, Pp1s33_361V6.4, Pp1s30_13V6.2, Pp1s541_7V6.1, Pp1s67_242V6.1, Pp1s121_135V6.5, Pp1s2_296V6.1, Pp1s345_32V6.1, Pp1s149_250V6.1, Pp1s21_109V6.1, Pp1s198_63V6.1, Pp1s60_252V6.1, Pp1s107_115V6.1, Pp1s6_62V6.1, Pp1s162_113V6.1, Pp1s314_7V6.1, Pp1s193_64V6.1, Pp1s426_3V6.3,
Pp1s94_48V6.1, Pp1s232_83V6.1, Pp1s174_92V6.2, Pp1s120_96V6.1, Pp1s41_23V6.1, Pp1s113_14V6.2, Pp1s180_76V6.1, Pp1s75_99V6.3, Pp1s6_371V6.1, Pp1s69_158V6.1, Pp1s15_385V6.1, Pp1s153_193V6.2, Pp1s31_65V6.3, Pp1s162_103V6.1, Pp1s97_16V6.1, Pp1s190_64V6.1, Pp1s17_80V6.1, Pp1s78_6V6.1, Pp1s318_23V6.1, Pp1s89_84V6.1, Pp1s78_68V6.1, Pp1s80_25V6.1, Pp1s24_72V6.2, Pp1s345_43V6.1, Pp1s214_61V6.1,
Pp1s303_51V6.1, Pp1s234_91V6.2, Pp1s44_41V6.1, Pp1s25_23V6.1, Pp1s14_290V6.1, Pp1s47_88V6.1, Pp1s214_74V6.1, Pp1s387_52V6.2, Pp1s16_81V6.1, Pp1s73_226V6.1, Pp1s120_82V6.1, Pp1s184_47V6.2, Pp1s60_307V6.1, Pp1s1_804V6.2, Pp1s307_62V6.1, Pp1s16_271V6.1, Pp1s294_27V6.1, Pp1s246_136V6.1, Pp1s65_87V6.1, Pp1s127_120V6.1, Pp1s39_315V6.1, Pp1s214_68V6.1, Pp1s36_358V6.1, Pp1s15_390V6.1, Pp1s10_392V6.1,
Pp1s131_85V6.1, Pp1s49_22V6.1, Pp1s72_124V6.1, Pp1s53_55V6.5, Pp1s184_69V6.1, Pp1s14_161V6.2, Pp1s68_69V6.1, Pp1s7_51V6.1, Pp1s29_194V6.1, Pp1s142_56V6.1, Pp1s74_172V6.1, Pp1s2_94V6.1, Pp1s120_100V6.1, Pp1s427_2V6.2, Pp1s23_273V6.2, Pp1s267_88V6.1, Pp1s22_210V6.1, Pp1s35_161V6.1, Pp1s12_196V6.1, Pp1s174_67V6.1, Pp1s84_173V6.1, Pp1s280_48V6.1, Pp1s239_25V6.1, Pp1s508_11V6.1, Pp1s139_50V6.1,
Pp1s275_10V6.2, Pp1s112_229V6.1, Pp1s387_11V6.3, Pp1s35_350V6.1, Pp1s258_9V6.1, Pp1s61_208V6.1, Pp1s128_37V6.1, Pp1s229_47V6.1, Pp1s150_116V6.1, Pp1s118_11V6.1, Pp1s83_234V6.4, Pp1s114_33V6.3, Pp1s54_14V6.1, Pp1s15_13V6.3, Pp1s219_73V6.2, Pp1s125_14V6.1, Pp1s35_107V6.1, Pp1s2_263V6.1, Pp1s266_24V6.3, Pp1s83_249V6.1, Pp1s17_277V6.1, Pp1s68_109V6.1, Pp1s202_97V6.1, Pp1s539_9V6.1, Pp1s33_361V6.2,
Pp1s188_31V6.1, Pp1s142_113V6.3, Pp1s12_184V6.1, Pp1s96_146V6.1, Pp1s5_220V6.1, Pp1s209_35V6.2, Pp1s180_83V6.1, Pp1s24_206V6.4, Pp1s59_306V6.1, Pp1s25_284V6.1, Pp1s303_23V6.1, Pp1s104_142V6.1, Pp1s17_95V6.1, Pp1s391_37V6.1, Pp1s12_194V6.1, Pp1s64_201V6.1, Pp1s64_184V6.1, Pp1s5_39V6.1, Pp1s375_35V6.1, Pp1s80_52V6.2, Pp1s1_778V6.1, Pp1s40_37V6.1, Pp1s409_5V6.1, Pp1s11_387V6.1, Pp1s169_89V6.1,
Pp1s186_64V6.1, Pp1s42_163V6.1, Pp1s387_13V6.1, Pp1s59_11V6.1, Pp1s19_316V6.1, Pp1s783_2V6.1, Pp1s1_180V6.1, Pp1s21_416V6.1, Pp1s6_160V6.1, Pp1s22_210V6.2, Pp1s138_148V6.1, Pp1s200_26V6.1, Pp1s8_261V6.1, Pp1s297_21V6.3, Pp1s217_73V6.1, Pp1s53_232V6.1, Pp1s387_52V6.1, Pp1s91_64V6.3, Pp1s27_239V6.1, Pp1s415_19V6.1, Pp1s181_92V6.2, Pp1s68_56V6.1, Pp1s103_118V6.1, Pp1s90_13V6.1, Pp1s107_124V6.1
